Exopolysaccharide biosynthesis - Bradyrhizobium arachidis
KEGG pathway barh00543
Organism: Bradyrhizobium arachidis (Prokaryotes > Bacteria > Alphaproteobacteria > Bradyrhizobium)
Genes are placed on KEGG's reference pathway by orthology. The organism may not use every step.
Class: Metabolism > Glycan biosynthesis and metabolism

Extracellular polysaccharides or exopolysaccharides (EPS) are diverse macromolecules synthesized by microorganisms and secreted into the surrounding environment. Major parts of biofilms for bacterial communities are formed by exopolysaccharides, such as colonic acid, alginate, Psl polysaccharide, poly-N-acetyl-glucosamine and vibrio polysaccharide. Other examples of EPSs include amylovoran and stewartan in plant-pathogenic bacteria, as well as industrially used xanthan.

## Genes
- WN72_07075: serine acetyltransferase [K00640; EC 2.3.1.30]
- WN72_14095: serine O-acetyltransferase [K00640; EC 2.3.1.30]
- WN72_14510: serine acetyltransferase [K00640; EC 2.3.1.30]
- cysE (WN72_31050): serine O-acetyltransferase [K00640; EC 2.3.1.30]
- WN72_11825: colanic acid/amylovoran/stewartan biosynthesis glycosyltransferase WcaL/AmsK/CpsK [K16703; EC 2.4.-.-]
- WN72_02455: MBOAT family protein [K19294]
